A KEGG organism pathway
Organism: Acidovorax temperans (Prokaryotes > Bacteria > Betaproteobacteria > Acidovorax)
Genes are placed on KEGG's reference pathway by orthology. The organism may not use every step.

[Interactions and regulation (reference wiring, genes placed by orthology)]
* PQV96_00350 [acrA] group (PQV96_00350 [acrA], PQV96_05825 [acrA], PQV96_09995 [acrA], PQV96_18955 [acrA]) binds PQV96_00345 [acrB] group (PQV96_00345 [acrB], PQV96_05830 [acrB], PQV96_10000 [acrB], PQV96_18960 [acrB]).
* The complex of PQV96_00350 [acrA] group + PQV96_00345 [acrB] group binds PQV96_10015 [tolC].
* lpxA activates KDO2-lipid A.

[Genes]
* PQV96_12535: phosphoethanolamine--lipid
* PQV96_04695: N-acetylmuramoyl-L-alanine amidase [K01448; EC 3.5.1.28]
* PQV96_15885: DegQ family serine endoprotease [K04771; EC 3.4.21.107]
* PQV96_01535: thiol:disulfide interchange protein DsbA/DsbL [K03673; EC 1.8.4.15]
* PQV96_12065: peptidylprolyl isomerase [K03767; EC 5.2.1.8]
* PQV96_00350: efflux RND transporter periplasmic adaptor subunit [K03585]
* PQV96_05825: efflux RND transporter periplasmic adaptor subunit [K03585]
* PQV96_09995: efflux RND transporter periplasmic adaptor subunit [K03585]
* PQV96_18955: efflux RND transporter periplasmic adaptor subunit [K03585]
* PQV96_00345: efflux RND transporter permease subunit [K18138]
* PQV96_05830: efflux RND transporter permease subunit [K18138]
* PQV96_10000: efflux RND transporter permease subunit [K18138]
* PQV96_18960: efflux RND transporter permease subunit [K18138]
* PQV96_10015: TolC family outer membrane protein [K12340]
* lpxA (PQV96_05565): acyl-ACP--UDP-N-acetylglucosamine O-acyltransferase [K00677; EC 2.3.1.129]

This pathway is Cationic antimicrobial peptide (CAMP) resistance - Acidovorax temperans.
KEGG pathway atem01503
Class: Human Diseases > Drug resistance: antimicrobial
